Organism: Capsicum annuum
Source: MapMan bin assignment (PLAZA 5.0)

Genes assigned to this bin (2):
- CAN.G258.4
- CAN.G164.5

MapMan bin: Protein biosynthesis > organelle machinery > translation elongation > elongation factor (EF-Ts)
Identifier: 17.7.4.2
Parent bin: Protein biosynthesis > organelle machinery > translation elongation
